Pentose and glucuronate interconversion in Bacteroides faecalis

Class: Carbohydrate metabolism. Proteins placed by automatic annotation (unreviewed entries).

Member: mannonate dehydratase (EC 4.2.1.8). Genes: uxuA (KGMB02408_32360, A0A401LXP3)
  D-mannonate = 2-dehydro-3-deoxy-D-gluconate + H2O [RHEA:20097]
Member: glucuronate isomerase (EC 5.3.1.12). Genes: uxaC (KGMB02408_34070, A0A401LY75)
  aldehydo-D-galacturonate = keto-D-tagaturonate [RHEA:27702]
  D-glucuronate = D-fructuronate [RHEA:13049]
